One subsystem of EMBL GEMs Nocardioides exalbidus DSM 22017, a genome-scale metabolic model of Nocardioides exalbidus DSM 22017: 5 reactions and 4 genes.
The model file names no subsystems; reactions are grouped by the subsystem or pathway that their identifiers have in BiGG, VMH, KEGG or MetaCyc, so a group may be only a fragment of its pathway.

1. Acetylornithine deacetylase, EC 3.5.1.14, 3.5.1.16
   N2-Acetyl-L-ornithine + H2O -> Acetate + L Ornithine  (cytosol)
   Genes: WP_090968212.1

2. Ornithine transaminase, EC 2.6.1.13
   2-Oxoglutarate + L Ornithine -> L-Glutamate + L-Glutamate 5-semialdehyde  (cytosol)
   Genes: WP_090969858.1

3. Dihydroxy acid dehydratase  2 3 dihydroxy 3 methylpentanoate
   (R)-2,3-Dihydroxy-3-methylpentanoate -> H2O + R 2 Oxo 3 methylpentanoate  (cytosol)

4. Isoleucine dehydrogenase, EC 1.4.1.20, 1.4.1.9
   H2O + L-Isoleucine + NAD+ <-> H+ + NADH + Ammonium + R 2 Oxo 3 methylpentanoate  (cytosol)
   Genes: WP_090968077.1

5. Imidazolonepropionase, EC 3.5.2, 3.5.2.7
   H2O + 4-Imidazolone-5-propanoate -> N-Formimidoyl-L-glutamate  (cytosol)
   Genes: WP_090968209.1

Subsystem: Amino acids and related molecules